# Cytokine-cytokine receptor interaction - Onychostruthus taczanowskii (white-rumped snowfinch)
KEGG pathway otc04060
Organism: Onychostruthus taczanowskii (white-rumped snowfinch) (Eukaryotes > Animals > Birds > Passeriformes)
Projected from a reference pathway through KEGG orthologs, so not all of it need apply to this organism.
Class: Environmental Information Processing > Signaling molecules and interaction

Cytokines are soluble extracellular proteins or glycoproteins that are crucial intercellular regulators and mobilizers of cells engaged in innate as well as adaptive inflammatory host defenses, cell growth, differentiation, cell death, angiogenesis, and development and repair processes aimed at the restoration of homeostasis. Cytokines are released by various cells in the body, usually in response to an activating stimulus, and they induce responses through binding to specific receptors on the cell surface of target cells. Cytokines can be grouped by structure into different families and their receptors can likewise be grouped.

[Interactions and regulation (reference wiring, genes placed by orthology)]
IL6 activates the complex of IL6ST + IL6R.
121333061 [IFNA] activates the complex of IFNAR2 + IFNAR1.
121340076 [TNF] activates TNFRSF1A and TNFRSF1B.
121345783 [CCL1] activates 121337634 [CCR8] and ACKR4.
121345261 [CCL19] activates ACKR4 and CCR7.
CCL21 activates ACKR4 and CCR7.
121348166 [IL8]/121348177 [IL8]/121348179 [IL8] activates 121337526 [CXCR2].
121332428 [IL4] activates the complex of IL4R + IL2RG.
IL7 activates the complex of IL7R + IL2RG.
IL12B/121336701 [IL12A]/121335235 [IL12B] activates the complex of IL23R/IL12RB2 + IL12RB1.
IL23A activates IL12RB1.
121345277 [IFNB] activates the complex of IFNAR2 + IFNAR1.
IFNG activates the complex of 121334745 [IFNGR2] + IFNGR1.
FASLG activates FAS.
TGFB2 is linked to the complex of TGFBR1 + TGFBR2/121338419 [TGFBR2] (relation type not given).
TGFB3 is linked to the complex of TGFBR1 + TGFBR2/121338419 [TGFBR2] and the complex of ACVRL1 + TGFBR2/121338419 [TGFBR2] (relation type not given).
GDF15 is linked to TGFBR2/121338419 [TGFBR2] (relation type not given).
BMP4 activates the complex of BMPR1A + ACVR2A, the complex of BMPR1A + ACVR2B, the complex of BMPR1A + BMPR2, the complex of ACVR2A + BMPR1B, the complex of BMPR1B + ACVR2B and the complex of BMPR2 + BMPR1B.
GDF5 activates the complex of BMPR1A + ACVR2A, the complex of BMPR1A + ACVR2B, the complex of BMPR1A + BMPR2, the complex of ACVR2A + BMPR1B, the complex of BMPR1B + ACVR2B and the complex of BMPR2 + BMPR1B.
GDF6 activates the complex of BMPR1A + ACVR2A, the complex of BMPR1A + ACVR2B, the complex of BMPR1A + BMPR2, the complex of ACVR2A + BMPR1B, the complex of BMPR1B + ACVR2B and the complex of BMPR2 + BMPR1B.
121346861 [CCL5] activates CCR4.
121332423 [IL9] activates the complex of 121334670 [IL9R] + IL2RG.
IL15 activates the complex of IL15RA + IL2RG + IL2RB.
IL21 activates the complex of IL21R + IL2RG.
EBI3 activates IL6ST.
IL1B activates the complex of IL1RAP + 121343206 [IL1R1] and IL1R2.
TNFSF15 activates TNFRSF25.
TNFSF10 activates 121346728 [TNFRSF10A_B].
GDF2 is linked to the complex of ACVRL1 + ACVR2A and the complex of ACVRL1 + BMPR2 (relation type not given).
BMP10 is linked to the complex of ACVRL1 + ACVR2A and the complex of ACVRL1 + BMPR2 (relation type not given).
INHA is linked to ACVR2A and ACVR2B (relation type not given).
BMP3 is linked to ACVR2B (relation type not given).
GDF7 activates the complex of BMPR1A + ACVR2A, the complex of BMPR1A + ACVR2B, the complex of BMPR1A + BMPR2, the complex of ACVR2A + BMPR1B, the complex of BMPR1B + ACVR2B and the complex of BMPR2 + BMPR1B.
BMP15 activates the complex of BMPR2 + BMPR1B.
CXCL12 activates CXCR4 and ACKR3.
CLCF1 activates the complex of CNTFR + LIFR + IL6ST.
CNTF activates the complex of CNTFR + LIFR + IL6ST.
LIF activates the complex of LIFR + IL6ST.
IL18 activates the complex of IL18RAP + IL18R1.
EDA activates EDAR.
EDA activates EDA2R.
NGF activates NGFR.
GDF10 is linked to the complex of ACVR1B + ACVR2A (relation type not given).
GDF11 is linked to the complex of TGFBR1 + ACVR2A, the complex of TGFBR1 + ACVR2B, the complex of ACVR1B + ACVR2A and the complex of ACVR1B + ACVR2B (relation type not given).
121332428 [IL4] activates IL4R, the complex of IL13RA1 + IL4R and the complex of IL4R + IL13RA2.
IL17A activates the complex of IL17RA + IL17RC.
TNFSF11 activates TNFRSF11B and TNFRSF11A.
INHBA is linked to the complex of ACVR1B + ACVR2A and the complex of ACVR1B + ACVR2B (relation type not given).
INHBB is linked to the complex of ACVR1B + ACVR2A, the complex of ACVR1B + ACVR2B, the complex of ACVR1C + ACVR2A and the complex of ACVR1C + ACVR2B (relation type not given).
GDF1 is linked to the complex of ACVR1B + ACVR2A, the complex of ACVR1B + ACVR2B, the complex of ACVR1C + ACVR2A and the complex of ACVR1C + ACVR2B (relation type not given).
NODAL is linked to the complex of ACVR1B + ACVR2A, the complex of ACVR1B + ACVR2B, the complex of ACVR1C + ACVR2A and the complex of ACVR1C + ACVR2B (relation type not given).
MSTN activates the complex of TGFBR1 + ACVR2B and the complex of ACVR1B + ACVR2B.
BMP5 activates the complex of ACVR2A + ACVR1, the complex of ACVR1 + ACVR2B, the complex of BMPR2 + ACVR1, the complex of BMPR1A + ACVR2A, the complex of BMPR1A + ACVR2B, the complex of BMPR1A + BMPR2, the complex of BMPR1B + ACVR2A, the complex of BMPR1B + ACVR2B and the complex of BMPR2 + BMPR1B.
BMP7 activates the complex of ACVR2A + ACVR1, the complex of ACVR1 + ACVR2B, the complex of BMPR2 + ACVR1, the complex of BMPR1A + ACVR2A, the complex of BMPR1A + ACVR2B, the complex of BMPR1A + BMPR2, the complex of BMPR1B + ACVR2A, the complex of BMPR1B + ACVR2B and the complex of BMPR2 + BMPR1B.
121342712 [BMP8] activates the complex of ACVR2A + ACVR1, the complex of ACVR1 + ACVR2B, the complex of BMPR2 + ACVR1, the complex of BMPR1A + ACVR2A, the complex of BMPR1A + ACVR2B, the complex of BMPR1A + BMPR2, the complex of BMPR1B + ACVR2A, the complex of BMPR1B + ACVR2B and the complex of BMPR2 + BMPR1B.
121339325 [XCL] activates XCR1.
IL10 activates the complex of 121334738 [IL10RB] + IL10RA.
121347471 [IL17F] activates the complex of IL17RA + IL17RC.
IL17C activates IL17RE.
CD40LG activates CD40.
TNFSF4 activates TNFRSF4.
GDF9 is linked to the complex of ACVR1B + BMPR2 (relation type not given).
CCL28 activates CCR10.
CCL20 activates CCR6.
CX3CL1 activates CX3CR1.
GH1 activates GHR.
PRL/121339522 [PRL] activates PRLR.
THPO activates MPL.
121345511 [IL20] activates the complex of IL20RA + IL20RB and the complex of IL22RA1 + IL20RB.
IL22 activates the complex of 121334738 [IL10RB] + IL22RA1.
IL26 activates the complex of IL20RA + 121334738 [IL10RB].
IL16 activates CD4.
TNFSF13B activates TNFRSF17, TNFRSF13B and TNFRSF13C.
AMH is linked to the complex of ACVR1 + AMHR2 and the complex of BMPR1A + AMHR2 (relation type not given).
CSF3 activates CSF3R.
LEP activates LEPR.
IL34 activates CSF1R.
CSF1 activates CSF1R.

[Genes]
NGF (121345667): beta-nerve growth factor [K02582]
NGFR (121347659): tumor necrosis factor receptor superfamily member 16 [K02583]
121340076: tumor necrosis factor superfamily, member 2 [K03156]
TNFRSF1A (121339307): tumor necrosis factor receptor superfamily member 1A [K03158]
CD40 (121343747): tumor necrosis factor receptor superfamily member 5 isoform X1 [K03160]
CD40LG (121331838): tumor necrosis factor ligand superfamily member 5 [K03161]
CCR4 (121337626): C-C chemokine receptor type 4 [K04179]
CCR6 (121337866): C-C chemokine receptor type 6 [K04181]
CCR7 (121347695): C-C chemokine receptor type 7 [K04182]
121337634: C-C chemokine receptor type 8-like [K04183]
CCR9 (121337574): C-C chemokine receptor type 9 [K04184]
CCR10 (121347701): C-C chemokine receptor type 10 [K04185]
ACKR4 (121337646): atypical chemokine receptor 4 [K04186]
CXCR4 (121336778): C-X-C chemokine receptor type 4 [K04189]
CXCR5 (121340867): C-X-C chemokine receptor type 5 [K04190]
CXCR6 (121337595): C-X-C chemokine receptor type 6 [K04191]
CX3CR1 (121337666): CX3C chemokine receptor 1 [K04192]
XCR1 (121337686): XC chemokine receptor 1 [K04193]
ACKR3 (121333311): C-X-C chemokine receptor type 7 (atypical chemokine receptor 3) [K04304]
121343206: interleukin 1 receptor type I [K04386]
IL1R2 (121343208): interleukin 1 receptor type II [K04387]
TGFBR2 (121337638): TGF-beta receptor type-2 [K04388; EC 2.7.11.30]
121338419: TGF-beta receptor type-2-like [K04388; EC 2.7.11.30]
FASLG (121344224): tumor necrosis factor ligand superfamily member 6 [K04389]
FAS (121341716): tumor necrosis factor receptor superfamily member 6 [K04390]
IL1B (121346759): interleukin-1 beta [K04519]
BMP4 (121340676): bone morphogenetic protein 4 [K04662]
BMP5 (121339101): bone morphogenetic protein 5 [K04663]
GDF5 (121335926): growth differentiation factor 5 [K04664]
AMH (121345926): anti-mullerian hormone [K04665]
NODAL (121346781): nodal [K04666]
INHBA (121333580): inhibin beta A chain [K04667]
ACVR2A (121335608): activin receptor type-2A isoform X1 [K04670; EC 2.7.11.30]
BMPR2 (121335268): bone morphogenetic protein receptor type-2 [K04671; EC 2.7.11.30]
AMHR2 (121335577): anti-Muellerian hormone type-2 receptor [K04672; EC 2.7.11.30]
BMPR1A (121336195): bone morphogenetic protein receptor type-1A [K04673; EC 2.7.11.30]
TGFBR1 (121348208): TGF-beta receptor type-1 [K04674; EC 2.7.11.30]
ACVR1 (121337562): activin receptor type-1 [K04675; EC 2.7.11.30]
IFNG (121339489): interferon gamma [K04687]
TNFSF10 (121336644): tumor necrosis factor ligand superfamily member 10 [K04721]
121346728: tumor necrosis factor receptor superfamily member 10A/B [K04722]
IL1RAP (121336666): interleukin 1 receptor accessory protein [K04723]
CSF2RB (121342462): cytokine receptor common subunit beta [K04738]
121337526: C-X-C chemokine receptor type 2 [K05050]
IL6R (121332145): interleukin 6 receptor [K05055]
IL11RA (121345257): interleukin 11 receptor alpha [K05056]
121331528: oncostatin M receptor [K05057]
LIFR (121331517): leukemia inhibitory factor receptor [K05058]
CNTFR (121345259): ciliary neurotrophic factor receptor [K05059]
IL6ST (121337736): interleukin 6 signal transducer [K05060]
CSF3R (121342922): granulocyte colony-stimulating factor receptor [K05061]
LEPR (121345057): leptin receptor [K05062]
IL12RB1 (121341493): interleukin 12 receptor beta-1 [K05063]
IL23R (121332640): interleukin 12 receptor beta-2 [K05064]
IL12RB2 (121332652): interleukin 12 receptor beta-2 [K05064]
121345333: granulocyte-macrophage colony-stimulating factor receptor subunit alpha-like [K05066]
121345341: interleukin-5 receptor subunit alpha-like [K05066]
IL5RA (121347396): interleukin 5 receptor alpha [K05067]
121340574: interleukin 2 receptor alpha [K05068]
IL2RB (121342420): interleukin 2 receptor beta [K05069]
IL2RG (121331697): interleukin 2 receptor gamma [K05070]
IL4R (121334371): interleukin 4 receptor [K05071]
IL7R (121343751): interleukin 7 receptor [K05072]
121334670: interleukin 9 receptor [K05073]
IL15RA (121334158): interleukin 15 receptor alpha [K05074]
IL21R (121334669): interleukin 21 receptor [K05075]
IL13RA1 (121331781): interleukin 13 receptor alpha-1 [K05076]
IL13RA2 (121331858): interleukin 13 receptor alpha-2 [K05077]
CRLF2 (121345352): thymic stromal-derived lymphopoietin receptor [K05078]
GHR (121346608): growth hormone receptor [K05080]
PRLR (121343762): prolactin receptor [K05081]
MPL (121344917): thrombopoietin receptor [K05082]
CSF1R (121332269): macrophage colony-stimulating factor 1 receptor isoform X1 [K05090; EC 2.7.10.1]
IFNAR1 (121334736): LOW QUALITY PROTEIN: interferon alpha/beta receptor 1 [K05130]
IFNAR2 (121334737): interferon alpha/beta receptor 2 isoform X1 [K05131]
IFNGR1 (121346151): interferon gamma receptor 1 [K05132]
121334745: interferon gamma receptor 2 [K05133]
IL10RA (121340862): interleukin 10 receptor alpha [K05134]
121334738: interleukin 10 receptor beta [K05135]
IL20RA (121346248): interleukin 20 receptor alpha [K05136]
IL20RB (121334422): interleukin 20 receptor beta [K05137]
IL22RA1 (121342748): interleukin 22 receptor alpha 1 [K05138]
IFNLR1 (121342711): interferon lambda receptor 1 [K05140]
TNFRSF1B (121344102): tumor necrosis factor receptor superfamily member 1B [K05141]
TNFRSF4 (121344010): tumor necrosis factor receptor superfamily member 4 [K05142]
TNFRSF8 (121344024): tumor necrosis factor receptor superfamily member 8 [K05145]
TNFRSF9 (121344125): tumor necrosis factor receptor superfamily member 9 [K05146]
TNFRSF11A (121348369): tumor necrosis factor receptor superfamily member 11A [K05147]
TNFRSF11B (121337421): tumor necrosis factor receptor superfamily member 11B [K05148]
TNFRSF13B (121334662): tumor necrosis factor receptor superfamily member 13B [K05150]
TNFRSF13C (121342439): tumor necrosis factor receptor superfamily member 13C [K05151]
TNFRSF17 (121334431): tumor necrosis factor receptor superfamily member 17 [K05153]
TNFRSF18 (121344011): tumor necrosis factor receptor superfamily member 18 [K05154]
TNFRSF19 (121342039): tumor necrosis factor receptor superfamily member 19 [K05155]
RELT (121344689): tumor necrosis factor receptor superfamily member 19-like [K05156]
TNFRSF21 (121344118): tumor necrosis factor receptor superfamily member 21 [K05157]
TNFRSF25 (121344001): tumor necrosis factor receptor superfamily member 25 [K05160]
EDAR (121343200): tumor necrosis factor receptor superfamily member EDAR [K05162]
EDA2R (121331727): tumor necrosis factor receptor superfamily member 27 [K05163]
IL17RA (121332927): interleukin 17 receptor A [K05164]
IL17RC (121347414): interleukin 17 receptor C [K05166]
IL17RE (121347321): interleukin 17 receptor E [K05168]
IL33R (121343181): interleukin 1 receptor-like 1 [K05171]
121343179: interleukin 1 receptor-like 2 [K05172]
IL18R1 (121343197): interleukin 18 receptor 1 [K05173]
IL18RAP (121343129): interleukin 18 receptor accessory protein [K05174]
IL6 (121339595): interleukin-6 [K05405]
121336701: uncharacterized protein LOC121336701 [K05406]
121333061: interferon kappa-like [K05414]
121345277: interferon-like [K05415]
LIF (121344464): leukemia inhibitory factor [K05419]
CNTF (121334753): ciliary neurotrophic factor [K05420]
CLCF1 (121339903): cardiotrophin-like cytokine factor 1 [K05421]
CSF3 (121347723): granulocyte colony-stimulating factor [K05423]
LEP (121337838): leptin [K05424]
IL12B (121332435): interleukin-12 subunit beta [K05425]
121335235: interleukin 12B [K05425]
IL23A (121337503): interleukin 23 subunit alpha [K05426]
121332428: interleukin 4 [K05430]
IL7 (121340187): interleukin 7 [K05431]
121332423: interleukin 9 [K05432]
IL15 (121339890): interleukin 15 [K05433]
IL21 (121339806): interleukin 21 [K05434]
GH1 (121333015): growth hormone [K05438]
121339522: prolactin [K05439]
PRL (121347817): prolactin [K05439]
IL10 (121345625): interleukin 10 [K05443]
IL22 (121339518): interleukin 22 [K05445]
IL26 (121339425): interleukin 26 [K05446]
CSF1 (121345642): macrophage colony-stimulating factor 1 isoform X1 [K05453]
TNFSF4 (121344328): tumor necrosis factor ligand superfamily member 4 [K05469]
TNFSF11 (121337314): tumor necrosis factor ligand superfamily member 11 [K05473]
TNFSF13B (121345347): tumor necrosis factor ligand superfamily member 13B [K05476]
TNFSF15 (121337038): tumor necrosis factor ligand superfamily member 15 [K05478]
EDA (121331915): ectodysplasin-A [K05480]
IL18 (121340883): interleukin 18 [K05482]
IL17A (121347491): interleukin 17A [K05489]
IL17B (121332408): interleukin 17B [K05490]
IL17C (121334015): interleukin 17C [K05491]
IL17D (121342015): interleukin 17D [K05492]
121347471: interleukin 17F [K05494]
GDF1 (121347158): growth differentiation factor 1 [K05495]
BMP3 (121348186): bone morphogenetic protein 3 [K05496]
MSTN (121335405): growth differentiation factor 8 [K05497]
BMP15 (121346415): bone morphogenetic protein 15 [K05498]
INHA (121335401): inhibin, alpha [K05500]
GDF2 (121341874): growth differentiation factor 2 [K05503]
GDF15 (121347057): growth differentiation factor 15 [K05504]
121339325: C motif chemokine [K05507]
CX3CL1 (121334034): C-X3-C motif chemokine 1 [K05508]
121345261: C-C motif chemokine 19 [K05512]
CCL28 (121346653): C-C motif chemokine 28 [K05513]
121345783: C-C motif chemokine 1 [K05514]
CD4 (121339345): T-cell surface glycoprotein CD4 [K06454]
THPO (121336667): thrombopoietin [K06854]
121348166: interleukin-8 isoform X1 [K10030]
121348177: interleukin-8-like [K10030]
121348179: interleukin-8-like [K10030]
CXCL12 (121341792): stromal cell-derived factor 1 isoform X1 [K10031]
CXCL14 (121332315): C-X-C motif chemokine 14 [K10033]
121346861: C-C motif chemokine 5-like [K12499]
121346860: C-C motif chemokine 4 homolog isoform X1 [K12964]
121346862: C-C motif chemokine 4 homolog [K12964]
TGFB2 (121347800): transforming growth factor beta-2 proprotein [K13376]
TGFB3 (121332674): transforming growth factor beta-3 proprotein [K13377]
ACVR1B (121334304): activin receptor type-1B [K13567; EC 2.7.11.30]
ACVR1C (121338071): activin receptor type-1C [K13568; EC 2.7.11.30]
BMPR1B (121346562): bone morphogenetic protein receptor type-1B [K13578; EC 2.7.11.30]
ACVRL1 (121334302): serine/threonine-protein kinase receptor R3 [K13594; EC 2.7.11.30]
ACVR2B (121338056): activin receptor type-2B [K13596; EC 2.7.11.30]
CCL20 (121341131): C-C motif chemokine 20 [K14625]
CCL21 (121345295): C-C motif chemokine 21 [K16062]
BMP7 (121342988): bone morphogenetic protein 7 [K16621]
121342712: bone morphogenetic protein 8 [K16622]
GDF6 (121340245): growth differentiation factor 6 [K20012]
GDF7 (121344235): growth differentiation factor 7 [K20013]
121335100: C-C motif chemokine 14 [K21092]
IL16 (121343468): interleukin 16 [K22628]
IL31RA (121346648): interleukin 31 receptor subunit alpha [K22630]
IL34 (121334002): interleukin 34 [K22633]
121345511: interleukin 20 [K22667]
BMP10 (121336276): bone morphogenetic protein 10 [K22670]
GDF9 (121332388): growth differentiation factor 9 [K22673]
GDF10 (121341853): growth differentiation factor 10 [K22674]
GDF11 (121338758): growth differentiation factor 11 [K22679]
INHBB (121337764): inhibin beta B chain [K22687]
INHBC (121334321): inhibin beta C chain [K22688]
121334281: inhibin beta E chain [K22689]
EBI3 (121346814): interleukin 27 subunit beta [K24476]
RELL1 (121335071): RELT-like protein [K26541]
RELL2 (121343412): RELT-like protein [K26541]
